Organism: Beta vulgaris subsp. vulgaris
Source: MapMan bin assignment (MapMan store resource 534)

Genes assigned to this bin (1):
- bv5_101850_hnjf

MapMan bin: Protein homeostasis > proteolysis > serine-type peptidase activities > mitochondrion Clp-type protease complex > proteolytic component ClpP2
Identifier: 19.4.2.8.1
Parent bin: Protein homeostasis > proteolysis > serine-type peptidase activities > mitochondrion Clp-type protease complex
